ecModel_batch (Yeast-Species-GEMs, ec_Dekkera_bruxellensis_GEM): Exchange and demand reactions
Organism: Brettanomyces bruxellensis
487 reactions.

Boundary reactions, extracellular, leaves the system: (1->3)-beta-D-glucan; (R)-carnitine; (R)-lactate; (R)-mevalonate; (R)-pantothenate; (R,R)-2,3-butanediol; (S)-3-methyl-2-oxopentanoate; (S)-lactate; (S)-malate; 1-(sn-glycero-3-phospho)-1D-myo-inositol; 1-acylglycerophosphocholine; 2'-deoxyadenosine; 2'-deoxyguanosine; 2'-deoxyinosine; 2'-deoxyuridine; 2-isopropylmalate; 2-methylbutanal; 2-methylbutanol; 2-methylbutyl acetate; 2-oxoglutarate; 2-phenylethanol; 3-methylbutanal; 4-aminobenzoate; 5-aminolevulinate; 5-formyltetrahydrofolic acid; 7,8-diaminononanoate; 8-amino-7-oxononanoate; 9H-xanthine; acetaldehyde; acetate; adenine; adenosine 3',5'-bismonophosphate; adenosine; allantoate; allantoin; trehalose; alpha-D-glucosamine 6-phosphate; ammonium; biotin; carbon dioxide; choline; citrate; cytidine; cytosine; D-arabinose; D-fructose; D-galactose; D-galacturonate; D-glucitol; D-mannose; D-ribose; D-xylose; decanoate; deoxycytidine; dTTP; episterol; ergosterol; ethanol; ethanolamine; ethyl acetate; fecosterol; FMN; folate; formate; fumarate; gamma-aminobutyrate; glutathione disulfide; glutathione; glycerol; L-glycine; glycolaldehyde; glyoxylate; guanine; guanosine; H+; hexadecanal; hypoxanthine; indol-3-ylacetaldehyde; inosine; iron(2+); isoamyl acetate; isoamylol; isobutanol; isobutyl acetate; isobutyraldehyde; L-alanine; L-arabinitol; L-arabinose; L-arginine; L-asparagine; L-aspartate; L-cysteine; L-glucitol; L-glutamate; L-glutamine; L-histidine; L-homoserine; L-isoleucine; L-leucine; L-lysine; L-methionine; L-phenylalanine; L-proline; L-serine; L-sorbose; L-threonine; L-tryptophan; L-tyrosine; L-valine; lanosterol; laurate; maltose; myo-inositol; N,N'-diformyldityrosine; nicotinate; NMN; octanoate; ornithine; oxaloacetate; palmitate; palmitoleate; pectin; phenethyl acetate; phenylacetaldehyde; phosphate; potassium; putrescine; pyridoxine; pyruvate; riboflavin; S-adenosyl-L-methionine; S-methyl-L-methionine; sn-glycero-3-phosphocholine; sodium; spermidine; spermine; stearate; succinate; sucrose; sulphate; sulphite; taurine; TDP; thiamine; TMP; thymidine; tryptophol; uracil; urea; uridine.

Boundary reactions, extracellular, leaves the system: H2O; xanthosine; xylitol; zymosterol; 14-demethyllanosterol; ergosta-5,7,22,24(28)-tetraen-3beta-ol; butyrate; hexanoate; oleate; myristate; raffinose; melibiose; cysteamine; methanol; Ala-Gly; 3-oxalomalate(3-); 6-O-alpha-D-glucopyranosyl-D-fructofuranose; 5-dehydro-D-gluconate; D-tagatose; turanose; D-glucose 6-phosphate; alpha-maltotriose; D-glucose 1-phosphate; methyl alpha-D-glucopyranoside; D-Glucosamine; glycerone; Ala-Gln; Ala-Leu; Gly-Gln; Ala-His; Gly-Asn; Ala-Glu; Gly-Met; Ala-Asp; Gly-Glu; Ala-Thr; Met-Ala; L-citrulline; 2-aminobutanoate; choline phosphate; glycerol 1-phosphate; 2-phospho-D-glyceric acid; GMP; 3-phospho-serine; O-phosphonatooxy-D-serine(2-); diphosphate; triphosphate; phosphoenolpyruvate; N(omega)-phospho-L-arginine; carbamoyl phosphate; O-phosphoethanolamine; cysteamine S-phosphate; guanosine 2'-monophosphate; glycerol 2-phosphate(2-); 3'-GMP; 2-phosphoglycolate; 6-phospho-D-gluconate; D-mannose 6-phosphate; 2',3'-cyclic GMP; O(4)-phospho-L-tyrosine; O-phospho-L-threonine; 3-phosphonato-D-glycerate(3-); adenosine 2'-phosphate; 3'-AMP; 2',3'-cyclic AMP; D-mannose 1-phosphate; AMP; N(alpha)-acetyl-L-methionine; L-Methionine S-oxide; 3-sulfino-L-alanine; N-acetyl-L-cysteine; L-cysteate; 2-hydroxyethane-1-sulfonate; acetoacetate; N-acetyl-L-glutamate; UMP; CMP; thymidine 5'-monophosphate; thymidine 3'-monophosphate; cytidine 2'-phosphate; uridine 2'-phosphate; 3'-UMP; 2',3'-cyclic CMP; 2',3'-cyclic UMP; chloride; Cu2(+); Mn(2+); Zn(2+); Mg(2+); Ca(2+).

Boundary reactions, extracellular, closed by default: D-glucose; oxygen; (1->3)-beta-D-glucan; (R)-carnitine; (R)-lactate; (R)-mevalonate; (R)-pantothenate; (R,R)-2,3-butanediol; (S)-3-methyl-2-oxopentanoate; (S)-lactate; (S)-malate; 1-(sn-glycero-3-phospho)-1D-myo-inositol; 1-acylglycerophosphocholine; 2'-deoxyadenosine; 2'-deoxyguanosine; 2'-deoxyinosine; 2'-deoxyuridine; 2-isopropylmalate; 2-methylbutanal; 2-methylbutanol; 2-methylbutyl acetate; 2-oxoglutarate; 2-phenylethanol; 3-methylbutanal; 4-aminobenzoate; 5-aminolevulinate; 5-formyltetrahydrofolic acid; 7,8-diaminononanoate; 8-amino-7-oxononanoate; 9H-xanthine; acetaldehyde; acetate; adenine; adenosine 3',5'-bismonophosphate; adenosine; allantoate; allantoin; trehalose; alpha-D-glucosamine 6-phosphate; biotin; carbon dioxide; choline; citrate; cytidine; cytosine; D-arabinose; D-fructose; D-galactose; D-galacturonate; D-glucitol; D-mannose; D-ribose; D-xylose; decanoate; deoxycytidine; dTTP; episterol; ergosterol; ethanol; ethanolamine; ethyl acetate; fecosterol; FMN; folate; formate; fumarate; gamma-aminobutyrate; glutathione disulfide; glutathione; glycerol; L-glycine; glycolaldehyde; glyoxylate; guanine; guanosine; hexadecanal; hypoxanthine; indol-3-ylacetaldehyde; inosine; isoamyl acetate; isoamylol; isobutanol; isobutyl acetate; isobutyraldehyde; L-alanine; L-arabinitol; L-arabinose; L-arginine; L-asparagine; L-aspartate; L-cysteine; L-glucitol; L-glutamate; L-glutamine; L-histidine; L-homoserine; L-isoleucine; L-leucine; L-lysine; L-methionine; L-phenylalanine; L-proline; L-serine; L-sorbose; L-threonine; L-tryptophan; L-tyrosine; L-valine; lanosterol; laurate; maltose; myo-inositol; N,N'-diformyldityrosine; nicotinate; NMN; octanoate; ornithine; oxaloacetate; palmitate; palmitoleate; pectin; phenethyl acetate; phenylacetaldehyde; putrescine; pyridoxine; pyruvate; riboflavin; S-adenosyl-L-methionine; S-methyl-L-methionine; sn-glycero-3-phosphocholine; spermidine; spermine; stearate; succinate; sucrose; sulphite; taurine; TDP; thiamine; TMP; thymidine; tryptophol; uracil; urea; uridine; xanthosine; xylitol; zymosterol; 14-demethyllanosterol; ergosta-5,7,22,24(28)-tetraen-3beta-ol.

Boundary reactions, extracellular, closed by default: butyrate; hexanoate; oleate; myristate; raffinose; melibiose; cysteamine; methanol; Ala-Gly; 3-oxalomalate(3-); 6-O-alpha-D-glucopyranosyl-D-fructofuranose; 5-dehydro-D-gluconate; D-tagatose; turanose; D-glucose 6-phosphate; alpha-maltotriose; D-glucose 1-phosphate; methyl alpha-D-glucopyranoside; D-Glucosamine; glycerone; Ala-Gln; Ala-Leu; Gly-Gln; Ala-His; Gly-Asn; Ala-Glu; Gly-Met; Ala-Asp; Gly-Glu; Ala-Thr; Met-Ala; L-citrulline; 2-aminobutanoate; choline phosphate; glycerol 1-phosphate; 2-phospho-D-glyceric acid; GMP; 3-phospho-serine; O-phosphonatooxy-D-serine(2-); diphosphate; triphosphate; phosphoenolpyruvate; N(omega)-phospho-L-arginine; carbamoyl phosphate; O-phosphoethanolamine; cysteamine S-phosphate; guanosine 2'-monophosphate; glycerol 2-phosphate(2-); 3'-GMP; 2-phosphoglycolate; 6-phospho-D-gluconate; D-mannose 6-phosphate; 2',3'-cyclic GMP; O(4)-phospho-L-tyrosine; O-phospho-L-threonine; 3-phosphonato-D-glycerate(3-); adenosine 2'-phosphate; 3'-AMP; 2',3'-cyclic AMP; D-mannose 1-phosphate; AMP; N(alpha)-acetyl-L-methionine; L-Methionine S-oxide; 3-sulfino-L-alanine; N-acetyl-L-cysteine; L-cysteate; 2-hydroxyethane-1-sulfonate; acetoacetate; N-acetyl-L-glutamate; UMP; CMP; thymidine 5'-monophosphate; thymidine 3'-monophosphate; cytidine 2'-phosphate; uridine 2'-phosphate; 3'-UMP; 2',3'-cyclic CMP; 2',3'-cyclic UMP.

Boundary reactions, cytoplasm, leaves the system: biomass.

Boundary reactions, extracellular, enters the system: ammonium; D-glucose; H+; iron(2+); oxygen; phosphate; potassium; sodium; sulphate; H2O; chloride; Cu2(+); Mn(2+); Zn(2+); Mg(2+); Ca(2+).

Boundary reactions, cytoplasm, closed by default: biomass.

Boundary reactions, cytoplasm, enters the system: prot_pool.